Quorum sensing - Corynebacterium ulcerans 809
KEGG pathway cuc02024
Organism: Corynebacterium ulcerans 809 (Prokaryotes > Bacteria > Actinomycetota > Corynebacterium)
Derived from the reference map by orthology, which does not show that the pathway is active here.
Class: Cellular Processes > Cellular community - prokaryotes

Genes
* CULC809_02170: anthranilate synthase component I [K01657; EC 4.1.3.27]
* trpG (CULC809_02171): anthranilate synthase component II [K01658; EC 4.1.3.27]
* aroG (CULC809_01515): phospho-2-dehydro-3-deoxyheptonate aldolase [K01626; EC 2.5.1.54]
* CULC809_00299: hypothetical protein [K01897; EC 6.2.1.3]
* CULC809_01616: hypothetical protein [K01897; EC 6.2.1.3]
* glxR (CULC809_00250): Crp-family transcription regulator [K10914]
* ribG (CULC809_01218): diaminohydroxyphosphoribosylaminopyrimidine deaminase / 5-amino-6-5-phosphoribosylamino uracil reductase [K11752; EC 3.5.4.26, 1.1.1.193]
* CULC809_01690: putative membrane protein [K09936]
* CULC809_00802: putative secreted protein [K15580]
* CULC809_00803: putative membrane protein [K15581]
* CULC809_00804: putative membrane protein [K15582]
* CULC809_00805: hypothetical protein [K10823]
* stsA (CULC809_00666): ABC transporter solute-binding protein [K02035]
* CULC809_00961: putative secreted protein [K02035]
* CULC809_01267: putative secreted protein [K02035]
* CULC809_01633: putative secreted protein [K02035]
* CULC809_01643: hypothetical protein [K02035]
* CULC809_01986: hypothetical protein [K02035]
* stsB (CULC809_00667): ABC transporter permease protein [K02033]
* CULC809_00957: putative membrane protein [K02033]
* CULC809_01634: putative membrane protein [K02033]
* CULC809_01642: putative membrane protein [K02033]
* CULC809_01985: putative membrane protein [K02033]
* CULC809_02146: putative membrane protein [K02033]
* stsC (CULC809_00668): oligopeptide transport system permease protein [K02034]
* CULC809_00958: putative membrane protein [K02034]
* CULC809_01635: putative oligopeptide ABC transport system membrane protein [K02034]
* CULC809_01984: putative membrane protein [K02031]
* CULC809_02147: putative membrane protein [K02031]
* stsD (CULC809_00669): ABC transporter ATP-binding protein [K02031]
* CULC809_00959: putative membrane protein [K02031]
* CULC809_01636: hypothetical protein [K02031]
* CULC809_01983: hypothetical protein [K02032]
* CULC809_02148: hypothetical protein [K02032]
* CULC809_02090: putative membrane protein [K03217]
* CULC809_02195: putative membrane protein [K03217]
* CULC809_01707: putative secreted protein [K14645; EC 3.4.21.-]
* secE (CULC809_00350): preprotein translocase subunit [K03073]
* secG (CULC809_01205): protein-export membrane protein [K03075]
* secY (CULC809_00431): preprotein translocase subunit [K03076]
* secN (CULC809_01270): preprotein translocase subunit [K03210]
* secA1 (CULC809_00571): preprotein translocase subunit [K03070; EC 7.4.2.8]
* secA2 (CULC809_01049): preprotein translocase subunit [K03070; EC 7.4.2.8]
* ftsY (CULC809_01434): signal recognition particle receptor [K03110]
* srp (CULC809_01431): signal recognition particle protein [K03106; EC 3.6.5.4]
* CULC809_00068: hypothetical protein [K20490]
* CULC809_00067: putative membrane protein [K20491]
